EMBL GEMs Arthrobacter enclensis NIO 1008: Inorganic Ion Transport and Metabolism
Organism: Arthrobacter enclensis NIO 1008
27 reactions and 16 genes.
The model file names no subsystems; reactions are grouped by the subsystem or pathway that their identifiers have in BiGG, VMH, KEGG or MetaCyc, so a group may be only a fragment of its pathway.

reaction | equation | compartment | EC | gene rule | PMID
FDMO2: FMNH2-dependent monooxygenase (methanesulfonate) | Reduced FMN + Methanesulfonate + O2 -> Formaldehyde + FMN + H+ + H2O + Sulfite | cytosol | 1.14.14.5 | WP_058268039.1 | -
FE2abcpp: Iron (II) transport via ABC system (periplasm) | ATP [cytosol] + H2O [cytosol] + Fe2+ [periplasm] -> ADP [cytosol] + Fe2+ [cytosol] + H+ [cytosol] + Phosphate [cytosol] | several | - | WP_058269324.1 | -
FE2t2pp: Iron (II) transport in via proton symport (periplasm) | Fe2+ [periplasm] + H+ [periplasm] -> Fe2+ [cytosol] + H+ [cytosol] | several | - | WP_058266226.1 | -
Kt3pp: Potassium transport out via proton antiport (periplasm) | Potassium [cytosol] + H+ [periplasm] -> H+ [cytosol] + Potassium [periplasm] | several | - | WP_058268010.1 or WP_058269100.1 | -
MG2uabcpp: Magnesium (Mg+2) ABC transporter (ubtake, periplasm) | ATP [cytosol] + H2O [cytosol] + Magnesium [periplasm] -> ADP [cytosol] + H+ [cytosol] + Magnesium [cytosol] + Phosphate [cytosol] | several | 3.6.3.2 | WP_058267477.1 | -
MN2t3pp: Manganese (Mn+2) transport out via proton antiport (periplasm) | Mn2+ [cytosol] + H+ [periplasm] -> H+ [cytosol] + Mn2+ [periplasm] | several | - | WP_058266362.1 | -
NAt3_2pp: Sodium proton antiporter (H:NA is 2) (periplasm) | Sodium [cytosol] + 2 H+ [periplasm] -> 2 H+ [cytosol] + Sodium [periplasm] | several | - | WP_058266266.1 | -
NAt3pp: Sodium transport out via proton antiport (cytoplasm to periplasm) | Sodium [cytosol] + H+ [periplasm] -> H+ [cytosol] + Sodium [periplasm] | several | - | WP_058268186.1 or WP_058269100.1 | -
NH4tpp: Ammonia reversible transport (periplasm) | Ammonium [periplasm] <-> Ammonium [cytosol] | several | - | none (spontaneous) | -
NI2abcpp: Nickle (Ni+2) ABC transporter (periplasm) | ATP [cytosol] + H2O [cytosol] + Nickel [cytosol] -> ADP [cytosol] + H+ [cytosol] + Phosphate [cytosol] + Nickel [periplasm] | several | 3.6.3.24 | WP_058267483.1 | -
NI2t3pp: Nickle (Ni+2) transport out via proton antiport (periplasm) | Nickel [cytosol] + H+ [periplasm] -> H+ [cytosol] + Nickel [periplasm] | several | - | WP_058266362.1 | -
NO3t7pp: Nitrate transport in via nitrite antiport (periplasm) | Nitrite [cytosol] + Nitrate [periplasm] -> Nitrate [cytosol] + Nitrite [periplasm] | several | - | WP_058268736.1 | -
PIt2rpp: Phosphate reversible transport via symport (periplasm) | H+ [periplasm] + Phosphate [periplasm] <-> H+ [cytosol] + Phosphate [cytosol] | several | - | WP_058268225.1 | -
SALCHS4FEabcpp: Salmochelin S4 Fe III transport via ABC system periplasm | ATP [cytosol] + H2O [cytosol] + Salmochelin-S4-Fe-III [periplasm] -> ADP [cytosol] + H+ [cytosol] + Phosphate [cytosol] + Salmochelin-S4-Fe-III [cytosol] | several | - | WP_058269372.1 and WP_058269373.1 and WP_058269374.1 and WP_082642040.1 | -
SALCHS4FER2: Salmochelin S4 Fe III reduction Fe III unloading | Reduced FMN + 2 Salmochelin-S4-Fe-III -> 2 Fe2+ + FMN + 2 H+ + 2 Salmochelin-S4 | cytosol | - | - | -
SALCHS4tex: Salmochelin S4 transport secretion periplasm | H+ [periplasm] + Salmochelin-S4 [periplasm] -> H+ [cytosol] + Salmochelin-S4 [extracellular space] | several | - | - | -
CD2abcpp: Cadmium (Cd+2) ABC transporter (periplasm) | ATP [cytosol] + Cadmium [cytosol] + H2O [cytosol] -> ADP [cytosol] + H+ [cytosol] + Phosphate [cytosol] + Cadmium [periplasm] | several | 3.6.3.46 | WP_058267483.1 | -
CD2tpp: Cadmium (+2) transport in via permease (no H+) | Cadmium [periplasm] -> Cadmium [cytosol] | several | - | - | -
CD2t3pp: Cadmium (Cd+2) transport out via proton antiport (periplasm) | Cadmium [cytosol] + H+ [periplasm] -> H+ [cytosol] + Cadmium [periplasm] | several | - | WP_058266362.1 | -
COBALT2abcpp: Cobalt (Co+2) ABC transporter (periplasm) | ATP [cytosol] + Co2+ [cytosol] + H2O [cytosol] -> ADP [cytosol] + H+ [cytosol] + Phosphate [cytosol] + Co2+ [periplasm] | several | - | WP_058267483.1 | -
Cobalt2abcppI: Cobalt II transport via ABC system periplasm I | ATP [cytosol] + H2O [cytosol] + Co2+ [periplasm] -> ADP [cytosol] + Co2+ [cytosol] + H+ [cytosol] + Phosphate [cytosol] | several | - | - | -
COBALT2t3pp: Cobalt (Co+2) transport out via proton antiport (periplasm) | Co2+ [cytosol] + H+ [periplasm] -> H+ [cytosol] + Co2+ [periplasm] | several | - | WP_058266362.1 | -
CU2abcpp: Copper (Cu+2) ABC transporter (periplasm) | ATP [cytosol] + Cu2+ [cytosol] + H2O [cytosol] -> ADP [cytosol] + H+ [cytosol] + Phosphate [cytosol] + Cu2+ [periplasm] | several | 3.6.3.4 | WP_058267483.1 | -
CU2tpp: Copper transport in via permease (no H+) | Cu2+ [periplasm] -> Cu2+ [cytosol] | several | - | - | -
ZN2abcpp: Zinc (Zn+2) ABC transporter, efflux (periplasm) | ATP [cytosol] + H2O [cytosol] + Zinc [cytosol] -> ADP [cytosol] + H+ [cytosol] + Phosphate [cytosol] + Zinc [periplasm] | several | 3.6.3.5 | WP_058267483.1 | -
ZN2tpp: Zinc transport in via permease (no H+) | Zinc [periplasm] -> Zinc [cytosol] | several | - | - | -
ZN2t3pp: Zinc (Zn+2) transport out via proton antiport (periplasm) | Zinc [cytosol] + H+ [periplasm] -> H+ [cytosol] + Zinc [periplasm] | several | - | WP_058266362.1 | -